MapMan bin: Amino acid metabolism > biosynthesis > glutamate family > glutamate-derived amino acids > proline > main pathway > pyrroline-5-carboxylate reductase
Species: Coffea canephora
Database: MapMan bin assignment (PLAZA 5.0)
Identifier: 4.1.1.1.4.1.2
Parent bin: Amino acid metabolism > biosynthesis > glutamate family > glutamate-derived amino acids > proline > main pathway

Genes assigned to this bin (1):
- Cc06_g18620
